Amino sugar and nucleotide sugar metabolism - Saccharomonospora viridis
KEGG pathway svi00520
Organism: Saccharomonospora viridis (Prokaryotes > Bacteria > Actinomycetota > Saccharomonospora)
The steps and any description are KEGG's general ones. This genome's genes are matched to them by orthology.
Class: Metabolism > Glycan biosynthesis and metabolism

UDP-MurNAc biosynthesis, Fru-6P => UDP-MurNAc (module M00995, complete in this genome)
Step 1: D-Fructose 6-phosphate => D-Glucosamine 6-phosphate. L-Glutamine + D-Fructose 6-phosphate <=> L-Glutamate + D-Glucosamine 6-phosphate (R00768, EC 2.6.1.16). Catalysed by glutamine---fructose-6-phosphate transaminase (isomerizing): Svir_34700, Svir_04560.
Step 2: D-Glucosamine 6-phosphate <=> alpha-D-Glucosamine 1-phosphate. alpha-D-Glucosamine 1-phosphate <=> D-Glucosamine 6-phosphate (R02060, EC 5.4.2.10). Catalysed by phosphoglucosamine mutase: Svir_04460.
Step 3: alpha-D-Glucosamine 1-phosphate => N-Acetyl-alpha-D-glucosamine 1-phosphate. Acetyl-CoA + alpha-D-Glucosamine 1-phosphate <=> CoA + N-Acetyl-alpha-D-glucosamine 1-phosphate (R05332, EC 2.3.1.157). Catalysed by bifunctional UDP-N-acetylglucosamine pyrophosphorylase / glucosamine-1-phosphate N-acetyltransferase: Svir_32360.
Step 4: N-Acetyl-alpha-D-glucosamine 1-phosphate => UDP-N-acetyl-alpha-D-glucosamine. UTP + N-Acetyl-alpha-D-glucosamine 1-phosphate <=> Diphosphate + UDP-N-acetyl-alpha-D-glucosamine (R00416, EC 2.7.7.23). Catalysed by bifunctional UDP-N-acetylglucosamine pyrophosphorylase / glucosamine-1-phosphate N-acetyltransferase: Svir_32360.
Step 5: UDP-N-acetyl-alpha-D-glucosamine => UDP-N-acetyl-3-(1-carboxyvinyl)-D-glucosamine. Phosphoenolpyruvate + UDP-N-acetyl-alpha-D-glucosamine <=> UDP-N-acetyl-3-(1-carboxyvinyl)-D-glucosamine + Orthophosphate (R00660, EC 2.5.1.7). Catalysed by UDP-N-acetylglucosamine 1-carboxyvinyltransferase: Svir_29510.
Step 6: UDP-N-acetyl-3-(1-carboxyvinyl)-D-glucosamine => UDP-N-acetylmuramate. UDP-N-acetylmuramate + NAD+ <=> UDP-N-acetyl-3-(1-carboxyvinyl)-D-glucosamine + NADH + H+ (R03191, EC 1.3.1.98). Catalysed by UDP-N-acetylmuramate dehydrogenase: Svir_02620. Alternatively: UDP-N-acetylmuramate + NADP+ <=> UDP-N-acetyl-3-(1-carboxyvinyl)-D-glucosamine + NADPH + H+ (R03192, EC 1.3.1.98). Catalysed by UDP-N-acetylmuramate dehydrogenase: Svir_02620.

GDP-D-Rha4N biosynthesis, Fru-6P => GDP-D-Rha4N (module M01006, complete in this genome)
Step 1: D-Fructose 6-phosphate <=> D-Mannose 6-phosphate. D-Mannose 6-phosphate <=> D-Fructose 6-phosphate (R00772, EC 5.3.1.8). Catalysed by mannose-6-phosphate isomerase: Svir_28540, Svir_30990.
Step 2: D-Mannose 6-phosphate <=> D-Mannose 1-phosphate (R01818, EC 5.4.2.8). Catalysed by phosphomannomutase: Svir_05620, Svir_31020.
Step 3: D-Mannose 1-phosphate <=> GDP-mannose. GTP + D-Mannose 1-phosphate <=> Diphosphate + GDP-mannose (R00885, EC 2.7.7.13). Catalysed by mannose-1-phosphate guanylyltransferase: Svir_06180.
Step 4: GDP-mannose => GDP-4-dehydro-6-deoxy-D-mannose. GDP-mannose <=> GDP-4-dehydro-6-deoxy-D-mannose + H2O (R00888, EC 4.2.1.47). Catalysed by GDPmannose 4,6-dehydratase: Svir_00720.
Step 5: GDP-4-dehydro-6-deoxy-D-mannose => GDP-4-amino-4,6-dideoxy-alpha-D-mannose. GDP-4-amino-4,6-dideoxy-alpha-D-mannose + 2-Oxoglutarate <=> GDP-4-dehydro-6-deoxy-D-mannose + L-Glutamate (R10460, EC 2.6.1.102). Catalysed by perosamine synthetase: Svir_01980.

UDP-Gal biosynthesis, Gal => UDP-Gal (module M00554, complete in this genome)
Step 1: alpha-D-Galactose => alpha-D-Galactose 1-phosphate. ATP + alpha-D-Galactose <=> ADP + alpha-D-Galactose 1-phosphate (R01092, EC 2.7.1.6). Catalysed by galactokinase: Svir_14320.
Step 2: alpha-D-Galactose 1-phosphate <=> UDP-alpha-D-galactose. UDP-glucose + alpha-D-Galactose 1-phosphate <=> D-Glucose 1-phosphate + UDP-alpha-D-galactose (R00955, EC 2.7.7.12). Catalysed by UDPglucose--hexose-1-phosphate uridylyltransferase: Svir_14300, Svir_32740.

UDP-Galf biosynthesis, UDP-Glc => UDP-Galf (module M01004, complete in this genome)
Step 1: UDP-glucose <=> UDP-alpha-D-galactose (R00291, EC 5.1.3.2). Catalysed by UDP-glucose 4-epimerase: Svir_02770, Svir_27520, Svir_33900, Svir_23780.
Step 2: UDP-alpha-D-galactose <=> UDP-alpha-D-galactofuranose (R00505, EC 5.4.99.9). Catalysed by UDP-galactopyranose mutase: Svir_01310.

UDP-Glc biosynthesis, Glc => UDP-Glc (module M00549, partly present)
Step 1: alpha-D-Glucose => alpha-D-Glucose 6-phosphate. ATP + alpha-D-Glucose <=> ADP + alpha-D-Glucose 6-phosphate (R01786, EC 2.7.1.2). Catalysed by glucokinase: Svir_16630, Svir_24860. Alternatively: Polyphosphate + alpha-D-Glucose <=> Polyphosphate + alpha-D-Glucose 6-phosphate (R02189, EC 2.7.1.63). Catalysed by polyphosphate glucokinase: Svir_24320.
Step 2: alpha-D-Glucose 6-phosphate <=> D-Glucose 1-phosphate. Reaction R00959. No gene is listed for this step.
Step 3: D-Glucose 1-phosphate <=> UDP-glucose. UTP + D-Glucose 1-phosphate <=> Diphosphate + UDP-glucose (R00289, EC 2.7.7.9). Catalysed by UTP--glucose-1-phosphate uridylyltransferase: Svir_32670.

Further reactions
- 1,6-Anhydro-N-acetyl-beta-muramate => N-Acetylmuramic acid 6-phosphate. ATP + 1,6-Anhydro-N-acetyl-beta-muramate + H2O <=> ADP + N-Acetylmuramic acid 6-phosphate (R12755, EC 2.7.1.170). Catalysed by anhydro-N-acetylmuramic acid kinase: Svir_09600.
- UDP-glucose => UDP-glucuronate. UDP-glucose + H2O + 2 NAD+ <=> UDP-glucuronate + 2 NADH + 2 H+ (R00286, EC 1.1.1.22). Catalysed by UDPglucose 6-dehydrogenase: Svir_11200.
- N-Acetyl-D-glucosamine 6-phosphate => D-Glucosamine 6-phosphate. N-Acetyl-D-glucosamine 6-phosphate + H2O <=> D-Glucosamine 6-phosphate + Acetate (R02059, EC 3.5.1.25). Catalysed by N-acetylglucosamine-6-phosphate deacetylase: Svir_38290.
- N-Acetyl-D-glucosamine => N-Acetyl-D-glucosamine 6-phosphate. Protein N(pi)-phospho-L-histidine + N-Acetyl-D-glucosamine <=> Protein histidine + N-Acetyl-D-glucosamine 6-phosphate (R05199, EC 2.7.1.193). Catalysed by sugar PTS system EIIA component: Svir_15410; N-acetylglucosamine PTS system EIICBA or EIICB component: Svir_15380.
- Chitobiose => N-Acetyl-D-glucosamine. Chitobiose + H2O <=> 2 N-Acetyl-D-glucosamine (R00022, EC 3.2.1.52). Catalysed by beta-N-acetylhexosaminidase: Svir_01720, Svir_35950; hexosaminidase: Svir_32560.
- N-Acetylmuramic acid 6-phosphate <=> N-Acetyl-D-glucosamine 6-phosphate. (R)-Lactate + N-Acetyl-D-glucosamine 6-phosphate <=> N-Acetylmuramic acid 6-phosphate + H2O (R08555, EC 4.2.1.126). Catalysed by N-acetylmuramic acid 6-phosphate etherase: Svir_35990.
- N-Acetylmuramate => N-Acetylmuramic acid 6-phosphate. N-Acetylmuramate + Protein N(pi)-phospho-L-histidine <=> N-Acetylmuramic acid 6-phosphate + Protein histidine (R08559, EC 2.7.1.192). Catalysed by sugar PTS system EIIA component: Svir_15410.
- alpha-D-Glucose 6-phosphate <=> beta-D-Fructose 6-phosphate (R02740, EC 5.3.1.9). Catalysed by transaldolase / glucose-6-phosphate isomerase: Svir_15960.
- alpha-D-Glucose 6-phosphate <=> D-Fructose 6-phosphate (R13199, EC 5.3.1.9). Catalysed by transaldolase / glucose-6-phosphate isomerase: Svir_15960.
- UDP-glucose => UDP-6-sulfoquinovose. UDP-glucose + Sulfite <=> UDP-6-sulfoquinovose + H2O (R05775, EC 3.13.1.1). Catalysed by UDP-sulfoquinovose synthase: Svir_33880.
- UDP-L-arabinose <=> UDP-L-arabinofuranose (R09009, EC 5.4.99.9). Catalysed by UDP-galactopyranose mutase: Svir_01310.
- D-Fructose => D-Fructose 6-phosphate. ATP + D-Fructose <=> ADP + D-Fructose 6-phosphate (R00760, EC 2.7.1.4). Catalysed by fructokinase: Svir_33610.
- D-Glucose => alpha-D-Glucose 6-phosphate. Protein N(pi)-phospho-L-histidine + D-Glucose <=> Protein histidine + alpha-D-Glucose 6-phosphate (R02738, EC 2.7.1.199). Catalysed by sugar PTS system EIIA component: Svir_15410.

Other genes on the map
- Svir_01570: predicted nucleoside-diphosphate sugar epimerase [K15894; EC 4.2.1.115]

Modules complete in this genome
- UDP-Gal biosynthesis, Gal => UDP-Gal (M00554)
- UDP-GlcNAc biosynthesis, prokaryotes, Fru-6P => UDP-GlcNAc (M00909)
- UDP-MurNAc biosynthesis, Fru-6P => UDP-MurNAc (M00995)
- GDP-D-Rha4N biosynthesis, Fru-6P => GDP-D-Rha4N (M01006)
- UDP-Galf biosynthesis, UDP-Glc => UDP-Galf (M01004)
- GDP-Man biosynthesis, Fru-6P => GDP-Man (M01000)
